Mycolic acid biosynthesis in Streptomyces viridochromogenes DSM 40736

Class: Lipid metabolism. Proteins placed by automatic annotation (unreviewed entries).

Member: enoyl-[acyl-carrier-protein] reductase (NADH) (EC 1.3.1.9). Genes: SSQG_01712 (D9WZL2)
  a 2,3-saturated acyl-[ACP] + NAD(+) = a (2E)-enoyl-[ACP] + NADH + H(+) [RHEA:10240]
